Glycine, serine and threonine metabolism - Mycoplasmopsis cynos
KEGG pathway mcy00260
Organism: Mycoplasmopsis cynos (Prokaryotes > Bacteria > Mycoplasmatota > Mycoplasmopsis)
Genes are placed on KEGG's reference pathway by orthology. The organism may not use every step.
Class: Metabolism > Amino acid metabolism

[Reactions]
  Glycine <=> L-Serine. 5,10-Methylenetetrahydrofolate + Glycine + H2O <=> Tetrahydrofolate + L-Serine (R00945, EC 2.1.2.1). Catalysed by glycine hydroxymethyltransferase: MCYN0465 (MCYN_0465).
  Dihydrolipoylprotein => Lipoylprotein. Dihydrolipoylprotein + NAD+ <=> Lipoylprotein + NADH + H+ (R03815, EC 1.8.1.4). Catalysed by dihydrolipoyl dehydrogenase: MCYN0508 (MCYN_0508).
  2-Phospho-D-glycerate <=> 3-Phospho-D-glycerate (R01518, EC 5.4.2.12). Catalysed by 2,3-bisphosphoglycerate-independent phosphoglycerate mutase: MCYN0684 (MCYN_0684).
